PpGpp biosynthesis in Porcincola intestinalis

Class: Purine metabolism. Proteins placed by automatic annotation (unreviewed entries).

Sub-pathway: ppGpp from GTP
Step 1 of 2: GTP diphosphokinase (EC 2.7.6.5). Genes: FYJ35_04730 (A0A6L5X428)
  GTP + ATP = guanosine 3'-diphosphate 5'-triphosphate + AMP [RHEA:22088]

Not placed at a step:
Other members. Genes: FYJ35_01335 (A0A6L5X3Z5), FYJ35_05430 (A0A6L5X541), FYJ35_06090 (A0A6L5X5D8), FYJ35_04610 (A0A6L5X7F8)
